EMBL GEMs Gluconobacter oxydans H24: Citric Acid Cycle
Organism: Gluconobacter oxydans H24
9 reactions and 6 genes.
The model file names no subsystems; reactions are grouped by the subsystem or pathway that their identifiers have in BiGG, VMH, KEGG or MetaCyc, so a group may be only a fragment of its pathway.

1. Oxoglutarate dehydrogenase (dihydrolipoamide S-succinyltransferase), EC 2.3.1.61
   CoA + S Succinyldihydrolipoamide -> Succinyl-CoA + Dihydrolipoamide  (cytosol)

2. Fumarase, EC 4.2.1.2
   Fumarate + H2O <-> L-Malate  (cytosol)
   Genes: WP_015072362.1 or WP_015074993.1

3. Malate dehydrogenase, EC 1.1.1.37
   L-Malate + NAD+ <-> H+ + NADH + Oxaloacetate  (cytosol)
   Genes: WP_041240759.1

4. Citrate synthase, EC 2.3.3.3
   Acetyl-CoA + H2O + Oxaloacetate -> Citrate + CoA + H+  (cytosol)
   Genes: WP_007282265.1

5. Aconitase, EC 4.2.1.3
   Citrate <-> Isocitrate  (cytosol)
   Genes: WP_015073256.1

6. Aconitase (half-reaction B, Isocitrate hydro-lyase), EC 4.2.1.3
   Cis-Aconitate + H2O <-> Isocitrate  (cytosol)
   Genes: WP_015073256.1

7. Aconitase (half-reaction A, Citrate hydro-lyase), EC 4.2.1.3
   Citrate <-> Cis-Aconitate + H2O  (cytosol)
   Genes: WP_015073256.1

8. Malate dehydrogenase (ubiquinone 8 as acceptor)
   L-Malate + Ubiquinone-8 -> Oxaloacetate + Ubiquinol-8  (cytosol)
   Genes: WP_015074745.1

9. Malate dehydrogenase (menaquinone 8 as acceptor)
   L-Malate + Menaquinone 8 -> Menaquinol 8 + Oxaloacetate  (cytosol)
   Genes: WP_015074745.1